Phytohormone action > auxin > perception and signal transduction > transcriptional co-repressor (TPL/TPR)
Eucalyptus grandis, MapMan bin assignment (PLAZA 5.0)

Identifier: 11.2.2.3
Parent bin: Phytohormone action > auxin > perception and signal transduction

Genes assigned to this bin (8):
- Eucgr.C01404
- LOC104414641 (topless-related protein 3)
- LOC104423181 (topless-related protein 4)
- LOC104424284 (protein TOPLESS-RELATED PROTEIN 2)
- LOC104432439 (topless-related protein 3)
- LOC104436814 (topless-related protein 4)
- LOC104439218 (protein TPR3)
- LOC104450602 (protein TOPLESS)
